Organism: Lonicera japonica
Source: MapMan bin assignment (PLAZA 5.0)

Bicarbonate signal transducer (2):
Lj2C205T4, Lj2C205T3

Signal transducer kinase (1):
Lj1A1238T59

Signal transducer kinase (1):
Lj9C361T6

Signal transducer kinase (3):
Lj5A123T50, Lj9A450T56, Lju41C35G6

MapMan bin: External stimuli response > carbon dioxide > sensing and signalling
Identifier: 26.2.1
Parent bin: External stimuli response > carbon dioxide
Child terms with annotated genes: External stimuli response > carbon dioxide > sensing and signalling > bicarbonate signal transducer (RHC1) (2); External stimuli response > carbon dioxide > sensing and signalling > signal transducer kinase (HT1) (1); External stimuli response > carbon dioxide > sensing and signalling > signal transducer kinase (OST1) (1); External stimuli response > carbon dioxide > sensing and signalling > signal transducer kinase (CBC) (3)
